Organism: Methanothrix thermoacetophila PT. Proteins placed by automatic annotation (unreviewed entries).

Other members. Genes: Mthe_1425 (A0B926)

Pathway: acetoin degradation (ketone degradation) in Methanothrix thermoacetophila PT.
